A KEGG organism pathway
Organism: Staphylococcus kloosii (Prokaryotes > Bacteria > Bacilli > Staphylococcus)
Genes are placed on KEGG's reference pathway by orthology. The organism may not use every step.

Reactions
  L-Leucine <=> 4-Methyl-2-oxopentanoate. L-Leucine + 2-Oxoglutarate <=> 4-Methyl-2-oxopentanoate + L-Glutamate (R01090, EC 2.6.1.42). Catalysed by branched-chain amino acid aminotransferase: C7J89_12670.
  4-Methyl-2-oxopentanoate + Thiamin diphosphate => 3-Methyl-1-hydroxybutyl-ThPP. 4-Methyl-2-oxopentanoate + Thiamin diphosphate <=> 3-Methyl-1-hydroxybutyl-ThPP + CO2 (R07601, EC 1.2.4.4). Catalysed by 2-oxoisovalerate dehydrogenase E1 component subunit alpha: C7J89_08290; 2-oxoisovalerate dehydrogenase E1 component subunit beta: C7J89_08295.
  3-Methyl-1-hydroxybutyl-ThPP + Enzyme N6-(lipoyl)lysine <=> [Dihydrolipoyllysine-residue (2-methylpropanoyl)transferase] S-(3-methylbutanoyl)dihydrolipoyllysine + Thiamin diphosphate (R07602, EC 1.2.4.4). Catalysed by 2-oxoisovalerate dehydrogenase E1 component subunit alpha: C7J89_08290; 2-oxoisovalerate dehydrogenase E1 component subunit beta: C7J89_08295.
  [Dihydrolipoyllysine-residue (2-methylpropanoyl)transferase] S-(3-methylbutanoyl)dihydrolipoyllysine => 3-Methylbutanoyl-CoA + Enzyme N6-(dihydrolipoyl)lysine. 3-Methylbutanoyl-CoA + Enzyme N6-(dihydrolipoyl)lysine <=> CoA + [Dihydrolipoyllysine-residue (2-methylpropanoyl)transferase] S-(3-methylbutanoyl)dihydrolipoyllysine (R04097, EC 2.3.1.168). Catalysed by 2-oxoisovalerate dehydrogenase E2 component (dihydrolipoyl transacylase): C7J89_08300.
  Enzyme N6-(dihydrolipoyl)lysine => Enzyme N6-(lipoyl)lysine. Enzyme N6-(dihydrolipoyl)lysine + NAD+ <=> Enzyme N6-(lipoyl)lysine + NADH + H+ (R07618, EC 1.8.1.4). Catalysed by dihydrolipoyl dehydrogenase: lpdA (C7J89_08285), lpdA (C7J89_10245).
  3-Methyl-2-oxobutanoic acid + Thiamin diphosphate => 2-Methyl-1-hydroxypropyl-ThPP. 3-Methyl-2-oxobutanoic acid + Thiamin diphosphate <=> 2-Methyl-1-hydroxypropyl-ThPP + CO2 (R07599, EC 1.2.4.4). Catalysed by 2-oxoisovalerate dehydrogenase E1 component subunit alpha: C7J89_08290; 2-oxoisovalerate dehydrogenase E1 component subunit beta: C7J89_08295.
  2-Methyl-1-hydroxypropyl-ThPP + Enzyme N6-(lipoyl)lysine <=> [Dihydrolipoyllysine-residue (2-methylpropanoyl)transferase] S-(2-methylpropanoyl)dihydrolipoyllysine + Thiamin diphosphate (R07600, EC 1.2.4.4). Catalysed by 2-oxoisovalerate dehydrogenase E1 component subunit alpha: C7J89_08290; 2-oxoisovalerate dehydrogenase E1 component subunit beta: C7J89_08295.
  (S)-3-Methyl-2-oxopentanoic acid + Thiamin diphosphate => 2-Methyl-1-hydroxybutyl-ThPP. (S)-3-Methyl-2-oxopentanoic acid + Thiamin diphosphate <=> 2-Methyl-1-hydroxybutyl-ThPP + CO2 (R07603, EC 1.2.4.4). Catalysed by 2-oxoisovalerate dehydrogenase E1 component subunit alpha: C7J89_08290; 2-oxoisovalerate dehydrogenase E1 component subunit beta: C7J89_08295.
  Enzyme N6-(lipoyl)lysine + 2-Methyl-1-hydroxybutyl-ThPP => [Dihydrolipoyllysine-residue (2-methylpropanoyl)transferase] S-(2-methylbutanoyl)dihydrolipoyllysine + Thiamin diphosphate. 2-Methyl-1-hydroxybutyl-ThPP + Enzyme N6-(lipoyl)lysine <=> [Dihydrolipoyllysine-residue (2-methylpropanoyl)transferase] S-(2-methylbutanoyl)dihydrolipoyllysine + Thiamin diphosphate (R07604, EC 1.2.4.4). Catalysed by 2-oxoisovalerate dehydrogenase E1 component subunit alpha: C7J89_08290; 2-oxoisovalerate dehydrogenase E1 component subunit beta: C7J89_08295.
  [Dihydrolipoyllysine-residue (2-methylpropanoyl)transferase] S-(2-methylbutanoyl)dihydrolipoyllysine => (S)-2-Methylbutanoyl-CoA + Enzyme N6-(dihydrolipoyl)lysine. (S)-2-Methylbutanoyl-CoA + Enzyme N6-(dihydrolipoyl)lysine <=> CoA + [Dihydrolipoyllysine-residue (2-methylpropanoyl)transferase] S-(2-methylbutanoyl)dihydrolipoyllysine (R03174, EC 2.3.1.168). Catalysed by 2-oxoisovalerate dehydrogenase E2 component (dihydrolipoyl transacylase): C7J89_08300.
  2-Methylacetoacetyl-CoA => Propanoyl-CoA + Acetyl-CoA. Propanoyl-CoA + Acetyl-CoA <=> CoA + 2-Methylacetoacetyl-CoA (R00927, EC 2.3.1.16). Catalysed by acetyl-CoA acyltransferase: C7J89_02675.
  Acetyl-CoA <=> Acetoacetyl-CoA. 2 Acetyl-CoA <=> CoA + Acetoacetyl-CoA (R00238, EC 2.3.1.16, 2.3.1.9). Catalysed by acetyl-CoA C-acetyltransferase: C7J89_03500, C7J89_12590; acetyl-CoA acyltransferase: C7J89_02675.
  Acetyl-CoA + Acetoacetyl-CoA => (S)-3-Hydroxy-3-methylglutaryl-CoA. (S)-3-Hydroxy-3-methylglutaryl-CoA + CoA <=> Acetyl-CoA + H2O + Acetoacetyl-CoA (R01978, EC 2.3.3.10). Catalysed by hydroxymethylglutaryl-CoA synthase: C7J89_03495.
  [Dihydrolipoyllysine-residue (2-methylpropanoyl)transferase] S-(2-methylpropanoyl)dihydrolipoyllysine => 2-Methylpropanoyl-CoA + Enzyme N6-(dihydrolipoyl)lysine. 2-Methylpropanoyl-CoA + Enzyme N6-(dihydrolipoyl)lysine <=> CoA + [Dihydrolipoyllysine-residue (2-methylpropanoyl)transferase] S-(2-methylpropanoyl)dihydrolipoyllysine (R02662, EC 2.3.1.168). Catalysed by 2-oxoisovalerate dehydrogenase E2 component (dihydrolipoyl transacylase): C7J89_08300.
  (S)-Methylmalonate semialdehyde => Methylmalonate. (S)-Methylmalonate semialdehyde + NAD+ + H2O <=> Methylmalonate + NADH + H+ (R03869, EC 1.2.1.3). Catalysed by aldehyde dehydrogenase (NAD+): C7J89_02190, C7J89_05365.
  Acetoacetate <=> Acetoacetyl-CoA. Succinyl-CoA + Acetoacetate <=> Succinate + Acetoacetyl-CoA (R00410, EC 2.8.3.5). Catalysed by 3-oxoacid CoA-transferase subunit A: C7J89_12875; 3-oxoacid CoA-transferase subunit B: C7J89_12870.
  L-Valine <=> 3-Methyl-2-oxobutanoic acid. L-Valine + 2-Oxoglutarate <=> 3-Methyl-2-oxobutanoic acid + L-Glutamate (R01214, EC 2.6.1.42). Catalysed by branched-chain amino acid aminotransferase: C7J89_12670.
  2-Methyl-3-oxopropanoate => Propanoyl-CoA. 2-Methyl-3-oxopropanoate + CoA + NAD+ <=> Propanoyl-CoA + CO2 + NADH + H+ (R00922, EC 1.2.1.27). Catalysed by malonate-semialdehyde dehydrogenase (acetylating) / methylmalonate-semialdehyde dehydrogenase: mmsA (C7J89_01160).
  L-Isoleucine <=> (S)-3-Methyl-2-oxopentanoic acid. L-Isoleucine + 2-Oxoglutarate <=> (S)-3-Methyl-2-oxopentanoic acid + L-Glutamate (R02199, EC 2.6.1.42). Catalysed by branched-chain amino acid aminotransferase: C7J89_12670.
  L-3-Aminoisobutanoate <=> (S)-Methylmalonate semialdehyde. L-3-Aminoisobutanoate + 2-Oxoglutarate <=> (S)-Methylmalonate semialdehyde + L-Glutamate (R04188, EC 2.6.1.22). Catalysed by 4-aminobutyrate aminotransferase / (S)-3-amino-2-methylpropionate transaminase / 5-aminovalerate transaminase: C7J89_02970.

This pathway is Valine, leucine and isoleucine degradation - Staphylococcus kloosii.
KEGG pathway skl00280
Class: Metabolism > Amino acid metabolism
